# Man1b1
Organism: Rattus norvegicus (translated from human by orthology)
Evidence: text mining, prediction, high-throughput screens or automatic expansion of pathway diagrams; not curated as such by hand
Identifier: A0A8I6A224

Text-mined or predicted regulation:
- Transcription factors without a cited paper, each regulates transcription of Man1b1: A0A8I5ZMQ8, E2f4, Egr1, Ets1, Foxa1, Hnf4a, Mitf, Prdm14, Tfap2c [PAZAR, DoRothEA confidence D]; A6JL80, Srebf2, Usf2 [ReMap, DoRothEA confidence D]; Max, Mxi1, Myc, Nrf1 [ENCODE-proximal]